pyrimidine deoxyribonucleotides de novo biosynthesis I

Organism: Cicer arietinum ICC4958
Source: Carietinum_icc4958Cyc enzyme list, placed on PMN pathways by enzyme name (computationally predicted pathway/genome database)

Identifier: PWY-7184
Pathway class: Metabolic Clusters; Pyrimidine Deoxyribonucleotide De Novo Biosynthesis
Part of: superpathway of pyrimidine deoxyribonucleotides de novo biosynthesis; superpathway of pyrimidine deoxyribonucleotides de novo biosynthesis (E. coli)
Evidence in the reference record: experimental

Summary (from the reference record of this pathway):
General Background Pyrimidine and purine nucleoside triphosphates are the activated precursors of DNA and RNA. The pyrimidine deoxyribonucleoside triphosphates dCTP and dTTP are incorporated into DNA while the ribonucleoside triphosphates CTP and UTP are incorporated into RNA. In addition, their diphosphates form activated derivatives of other molecules, such as UDP-α-D-glucose, CMP-3-deoxy-β-D-manno-octulosonate and dTDP-α-D-fucopyranose, for use in biosynthesis of polysaccharides, glycoproteins and phospholipids [PMID 9576794, 12369616, 16024685, 16669783]. In addition to de novo biosynthesis, salvage pathways reutilize exogenous free bases and nucleosides and some of the resulting pyrimidine nucleotides can enter the de novo biosynthesis pathways (see pyrimidine ribonucleosides salvage I, pyrimidine nucleobases salvage I and pyrimidine deoxyribonucleosides salvage). The de novo biosynthetic pathways consume relatively large amounts of high energy phosphate and reducing power, and thus organisms prefer to use salvage pathways when possible. However, the de novo biosynthetic pathways are necessary when exogenous precursors are limiting. In order to conserve resources, the de novo pathways are regulated both by allosteric enzymes and at the gene expression level. These essential, evolutionarily conserved biosynthetic and salvage pathways are found in both prokaryotes and eukaryotes. About This Pathway The pathway shown here illustrates the most common route in which pyrimidine ribonucleotides (CDP and UDP) are converted to their corresponding deoxyribonucleotides, and the DNA-specific thymine deoxyribonucleoside triphosphate dTTP is formed. It is found in archaea, bacteria, fungi, plants and animals. Deoxyribonucleotides are synthesized by reduction of ribonucleotides at the C2' position, which in this pathway is catalyzed by the rate-limiting enzyme EC 1.17.4.1, ribonucleoside-diphosphate reductase. Since this enzyme, which plays a central role in DNA replication and repair, can only perform the reduction of nucleoside-diphosphates, the conversion of the product of de novo biosynthesis, UMP, to a deoxyuridine form requires phosphorylation to UDP followed by reduction to dUDP. Likewise, reduction of the first cytidine-nucleotide that is formed de novo, CTP, to a deoxycytidine form requires dephosphorylation to CDP followed by reduction to dCDP. Formation of the DNA-specific end product dTTP requires reductive methylation of dUMP to dTMP by 5,10-methylenetetrahydropteroyl mono-L-glutamate catalyzed by thymidylate synthase, EC 2.1.1.45 (some organisms have an alternative enzyme, as described in pyrimidine deoxyribonucleotides de novo biosynthesis III). The enzyme only accepts the mono-phosphorylated form dUMP. Thus, the first deoxyuridine nucleotide that is formed, dUDP, needs to be converted to the monophosphate form before it can be reduced/methylated. This is achieved in two steps - phosphorylation to dUTP, followed by the removal of a diphosphate group, resulting in dUMP. Once dTMP is formed, two phosphorylations follow to form dTTP. The first step is catalyzed by the highly specific thymidylate kinase, while the second step is catalyzed by the broad substrate range enzyme nucleoside diphosphate kinase. In organisms that contain the enzyme dCTP deaminase (EC 3.5.4.13"), a second route forms dUMP from dCDP (see pyrimidine deoxyribonucleotides de novo biosynthesis II).

Reactions in order:
1. UDP + a reduced thioredoxin => dUDP + an oxidized thioredoxin + H2O (EC 1.17.4.1; UDPREDUCT-RXN)
   enzyme: ribonucleoside-diphosphate reductase, encoded by Ca_24121, Ca_24569, Ca_25465, Ca_26736, Ca_15824, Ca_28750, Ca_21932
2. ATP + dUDP => ADP + dUTP (EC 2.7.4.6; DUDPKIN-RXN)
   no enzyme is linked to this step in the database
3. dUTP + H2O => H+ + dUMP + diphosphate (EC 3.6.1.23, 3.6.1.9; DUTP-PYROP-RXN)
   enzyme: dUTP diphosphatase, encoded by Ca_13103, Ca_13159, Ca_23699, Ca_24490, Ca_27989
4. a 5,10-methylenetetrahydrofolate + dUMP => dTMP + a 7,8-dihydrofolate (EC 2.1.1.45; THYMIDYLATESYN-RXN)
   enzyme: thymidylate synthase, encoded by Ca_14468, Ca_18856
5. ATP + dTMP => ADP + dTDP (EC 2.7.4.12, 2.7.4.13, 2.7.4.9; DTMPKI-RXN)
   enzyme: dTMP kinase, encoded by Ca_01778
6. ATP + dTDP => ADP + dTTP (EC 2.7.4.6; DTDPKIN-RXN)
   no enzyme is linked to this step in the database
7. H2O + CTP => H+ + phosphate + CDP (EC 3.6.1.15; RXN-12195)
   no enzyme is linked to this step in the database
8. CDP + a reduced thioredoxin => dCDP + an oxidized thioredoxin + H2O (EC 1.17.4.1; CDPREDUCT-RXN)
   enzyme: ribonucleoside-diphosphate reductase, encoded by Ca_24121, Ca_24569, Ca_25465, Ca_26736, Ca_15824, Ca_28750, Ca_21932
9. ATP + dCDP => ADP + dCTP (EC 2.7.4.6; DCDPKIN-RXN)
   no enzyme is linked to this step in the database

Genes (15): Ca_24121, Ca_24569, Ca_25465, Ca_26736, Ca_15824, Ca_28750, Ca_21932, Ca_13103, Ca_13159, Ca_23699, Ca_24490, Ca_27989, Ca_14468, Ca_18856, Ca_01778
